Organism: Ensifer oleiphilus. Proteins placed by automatic annotation (unreviewed entries).

Sub-pathway: AMP from IMP
Step 1 of 2: adenylosuccinate synthase (EC 6.3.4.4). Genes: purA (HT585_21660, A0A7Y6UQ94)
  IMP + L-aspartate + GTP = N(6)-(1,2-dicarboxyethyl)-AMP + GDP + phosphate + 2 H(+) [RHEA:15753]
Step 2 of 2: adenylosuccinate lyase (EC 4.3.2.2). Genes: HT585_07185 (A0A7Y6Q431)
  (2S)-2-[5-amino-1-(5-phospho-beta-D-ribosyl)imidazole-4-carboxamido]succinate = 5-amino-1-(5-phospho-beta-D-ribosyl)imidazole-4-carboxamide + fumarate [RHEA:23920]
  N(6)-(1,2-dicarboxyethyl)-AMP = fumarate + AMP [RHEA:16853]

Pathway: AMP biosynthesis via de novo pathway (purine metabolism) in Ensifer oleiphilus.
